Phosphatidylinositol signaling system - Panulirus ornatus (ornate spiny lobster)
KEGG pathway porn04070
Organism: Panulirus ornatus (ornate spiny lobster) (Eukaryotes > Animals > other Arthropods > Crustaceans)
Projected from a reference pathway through KEGG orthologs, so not all of it need apply to this organism.
Only part of this genome's gene assignments is listed here.
Class: Environmental Information Processing > Signal transduction

[Reactions]
* 1D-myo-Inositol 3-phosphate => myo-Inositol. 1D-myo-Inositol 3-phosphate + H2O <=> myo-Inositol + Orthophosphate (R01187, EC 3.1.3.25). Catalysed by myo-inositol-1(or 4)-monophosphatase: 139754584.
* myo-Inositol + CDP-diacylglycerol => 1-Phosphatidyl-D-myo-inositol. CDP-diacylglycerol + myo-Inositol <=> CMP + 1-Phosphatidyl-D-myo-inositol (R01802, EC 2.7.8.11). Catalysed by CDP-diacylglycerol--inositol 3-phosphatidyltransferase: Pis (139754994).
* 1-Phosphatidyl-D-myo-inositol => 1,2-Diacyl-sn-glycerol + Inositol 1-phosphate. 1-Phosphatidyl-D-myo-inositol + H2O <=> Inositol 1-phosphate + 1,2-Diacyl-sn-glycerol (R03332, EC 3.1.4.11). Catalysed by phosphatidylinositol phospholipase C, gamma-1: sl (139758710); phosphatidylinositol phospholipase C, delta: 139763203; phosphatidylinositol phospholipase C, beta: Plc21C (139757084), norpA (139763235); phosphatidylinositol phospholipase C, epsilon: 139748281.
* Inositol 1-phosphate => myo-Inositol. Inositol 1-phosphate + H2O <=> myo-Inositol + Orthophosphate (R01185, EC 3.1.3.25). Catalysed by myo-inositol-1(or 4)-monophosphatase: 139754584.
* 1,2-Diacyl-sn-glycerol => Phosphatidate. ATP + 1,2-Diacyl-sn-glycerol <=> ADP + Phosphatidate (R02240, EC 2.7.1.107). Catalysed by diacylglycerol kinase (ATP): Dgk (139752911), rdgA (139753644), Dgkepsilon (139758434), 139761371, 139762379.
* Phosphatidate => CDP-diacylglycerol. CTP + Phosphatidate <=> Diphosphate + CDP-diacylglycerol (R01799, EC 2.7.7.41). Catalysed by phosphatidate cytidylyltransferase: Cds (139754168).
* 1-Phosphatidyl-D-myo-inositol => 1-Phosphatidyl-1D-myo-inositol 4-phosphate. ATP + 1-Phosphatidyl-D-myo-inositol <=> ADP + 1-Phosphatidyl-1D-myo-inositol 4-phosphate (R03361, EC 2.7.1.67). Catalysed by phosphatidylinositol 4-kinase A: Pi4KIIIalpha (139747038); phosphatidylinositol 4-kinase type 2: Pi4KIIalpha (139747293); phosphatidylinositol 4-kinase B: fwd (139754838).
* 1-Phosphatidyl-1D-myo-inositol 4-phosphate => 1-Phosphatidyl-D-myo-inositol 4,5-bisphosphate. ATP + 1-Phosphatidyl-1D-myo-inositol 4-phosphate <=> ADP + 1-Phosphatidyl-D-myo-inositol 4,5-bisphosphate (R03469, EC 2.7.1.68). Catalysed by 1-phosphatidylinositol-4-phosphate 5-kinase: 139765081.
* 1-Phosphatidyl-D-myo-inositol 4,5-bisphosphate => D-myo-Inositol 1,4,5-trisphosphate + 1,2-Diacyl-sn-glycerol. 1-Phosphatidyl-D-myo-inositol 4,5-bisphosphate + H2O <=> D-myo-Inositol 1,4,5-trisphosphate + 1,2-Diacyl-sn-glycerol (R03435, EC 3.1.4.11). Catalysed by phosphatidylinositol phospholipase C, gamma-1: sl; phosphatidylinositol phospholipase C, delta: 139763203; phosphatidylinositol phospholipase C, beta: Plc21C, norpA; phosphatidylinositol phospholipase C, epsilon: 139748281.
* D-myo-Inositol 1,4,5-trisphosphate => 1D-myo-Inositol 1,4-bisphosphate. D-myo-Inositol 1,4,5-trisphosphate + H2O <=> 1D-myo-Inositol 1,4-bisphosphate + Orthophosphate (R03394, EC 3.1.3.56). Catalysed by inositol polyphosphate 5-phosphatase INPP5A: 5PtaseI (139756934).
* 1D-myo-Inositol 1,4-bisphosphate => myo-Inositol 4-phosphate. 1D-myo-Inositol 1,3,4-trisphosphate + H2O <=> D-myo-Inositol 3,4-bisphosphate + Orthophosphate (R03427, EC 3.1.3.57). Catalysed by inositol polyphosphate 1-phosphatase: Ipp (139766033).
* myo-Inositol 4-phosphate => myo-Inositol. myo-Inositol 4-phosphate + H2O <=> myo-Inositol + Orthophosphate (R01186, EC 3.1.3.25). Catalysed by myo-inositol-1(or 4)-monophosphatase: 139754584.
* D-myo-Inositol 1,4,5-trisphosphate => 1D-myo-Inositol 1,3,4,5-tetrakisphosphate. ATP + D-myo-Inositol 1,4,5-trisphosphate <=> ADP + 1D-myo-Inositol 1,3,4,5-tetrakisphosphate (R03433, EC 2.7.1.127). Catalysed by 1D-myo-inositol-triphosphate 3-kinase: 139760329, IP3K1 (139761341).
* 1D-myo-Inositol 1,3,4,5-tetrakisphosphate => 1D-myo-Inositol 1,3,4-trisphosphate. 1D-myo-Inositol 1,3,4,5-tetrakisphosphate + H2O <=> 1D-myo-Inositol 1,3,4-trisphosphate + Orthophosphate (R03430, EC 3.1.3.56). Catalysed by inositol polyphosphate 5-phosphatase INPP5A: 5PtaseI.
* 1D-myo-Inositol 1,3,4-trisphosphate => D-myo-Inositol 3,4-bisphosphate. 1D-myo-Inositol 1,4-bisphosphate + H2O <=> myo-Inositol 4-phosphate + Orthophosphate (R03393, EC 3.1.3.57). Catalysed by inositol polyphosphate 1-phosphatase: Ipp.
* 1D-myo-Inositol 1,3,4-trisphosphate => 1D-myo-Inositol 1,3,4,6-tetrakisphosphate. ATP + 1D-myo-Inositol 1,3,4-trisphosphate <=> ADP + 1D-myo-Inositol 1,3,4,6-tetrakisphosphate (R03429, EC 2.7.1.159). Catalysed by inositol-1,3,4-trisphosphate 5/6-kinase / inositol-tetrakisphosphate 1-kinase: 139760326.
* 1D-myo-Inositol 1,3,4,6-tetrakisphosphate => 1D-myo-Inositol 1,3,4,5,6-pentakisphosphate. ATP + 1D-myo-Inositol 1,3,4,6-tetrakisphosphate <=> ADP + 1D-myo-Inositol 1,3,4,5,6-pentakisphosphate (R03478, EC 2.7.1.140). Catalysed by inositol-polyphosphate multikinase: Ipk2 (139758721).
* 1-Diphosinositol pentakisphosphate => 1D-myo-Inositol 1,5-bis(diphosphate) 2,3,4,6-tetrakisphosphate. ATP + 1-Diphosinositol pentakisphosphate <=> ADP + 1D-myo-Inositol 1,5-bis(diphosphate) 2,3,4,6-tetrakisphosphate (R10548, EC 2.7.4.21). Catalysed by inositol-hexakisphosphate 5-kinase: Ip6k (139759187).
* Phytic acid => 5-PP-InsP5. ATP + Phytic acid <=> ADP + 5-PP-InsP5 (R09087, EC 2.7.4.21). Catalysed by inositol-hexakisphosphate 5-kinase: Ip6k.
* 1D-myo-Inositol 1,3,4,5-tetrakisphosphate => 1D-myo-Inositol 1,3,4,5,6-pentakisphosphate. ATP + 1D-myo-Inositol 1,3,4,5-tetrakisphosphate <=> ADP + 1D-myo-Inositol 1,3,4,5,6-pentakisphosphate (R10953, EC 2.7.1.151). Catalysed by inositol-polyphosphate multikinase: Ipk2.
* D-myo-Inositol 1,4,5-trisphosphate => 1D-myo-Inositol 1,4,5,6-tetrakisphosphate. ATP + D-myo-Inositol 1,4,5-trisphosphate <=> ADP + 1D-myo-Inositol 1,4,5,6-tetrakisphosphate (R05800, EC 2.7.1.151). Catalysed by inositol-polyphosphate multikinase: Ipk2.
* 1D-myo-Inositol 1,4,5,6-tetrakisphosphate => 1D-myo-Inositol 1,3,4,5,6-pentakisphosphate. ATP + 1D-myo-Inositol 1,4,5,6-tetrakisphosphate <=> ADP + 1D-myo-Inositol 1,3,4,5,6-pentakisphosphate (R05801, EC 2.7.1.151). Catalysed by inositol-polyphosphate multikinase: Ipk2.
* 1-Phosphatidyl-D-myo-inositol 4,5-bisphosphate => 1-Phosphatidyl-1D-myo-inositol 4-phosphate. 1-Phosphatidyl-D-myo-inositol 4,5-bisphosphate + H2O <=> 1-Phosphatidyl-1D-myo-inositol 4-phosphate + Orthophosphate (R04404, EC 3.1.3.36). Catalysed by inositol polyphosphate 5-phosphatase INPP5B/F: Ocrl (139750825); inositol polyphosphate 5-phosphatase INPP5E: INPP5E (139746865); synaptojanin: Synj (139755422).
* 1-Phosphatidyl-1D-myo-inositol 4-phosphate => 1-Phosphatidyl-1D-myo-inositol 3,4-bisphosphate. ATP + 1-Phosphatidyl-1D-myo-inositol 4-phosphate <=> ADP + 1-Phosphatidyl-1D-myo-inositol 3,4-bisphosphate (R05795, EC 2.7.1.154). Catalysed by phosphatidylinositol-4-phosphate 3-kinase: 139761616; phosphoinositide-3-kinase regulatory subunit alpha/beta/delta: Pi3K21B (139762424).
* 1-Phosphatidyl-1D-myo-inositol 3-phosphate => 1-Phosphatidyl-D-myo-inositol. 1-Phosphatidyl-1D-myo-inositol 3-phosphate + H2O <=> 1-Phosphatidyl-D-myo-inositol + Orthophosphate (R03363, EC 3.1.3.67). Catalysed by phosphatidylinositol-3,4,5-trisphosphate 3-phosphatase and dual-specificity protein phosphatase PTEN: 139758476.
* 1-Phosphatidyl-D-myo-inositol => 1-Phosphatidyl-1D-myo-inositol 3-phosphate. ATP + 1-Phosphatidyl-D-myo-inositol <=> ADP + 1-Phosphatidyl-1D-myo-inositol 3-phosphate (R03362, EC 2.7.1.137, 2.7.1.154). Catalysed by phosphatidylinositol 3-kinase: Pi3K59F (139751546); phosphatidylinositol-4-phosphate 3-kinase: 139761616; phosphoinositide-3-kinase regulatory subunit alpha/beta/delta: Pi3K21B.
* 1-Phosphatidyl-1D-myo-inositol 3-phosphate => 1-Phosphatidyl-1D-myo-inositol 3,5-bisphosphate. ATP + 1-Phosphatidyl-1D-myo-inositol 3-phosphate <=> ADP + 1-Phosphatidyl-1D-myo-inositol 3,5-bisphosphate (R05802, EC 2.7.1.150). Catalysed by 1-phosphatidylinositol-3-phosphate 5-kinase: fab1 (139756131).
* 1-Phosphatidyl-1D-myo-inositol 3,5-bisphosphate => 1-Phosphatidyl-1D-myo-inositol 5-phosphate. 1-Phosphatidyl-1D-myo-inositol 3,5-bisphosphate + H2O <=> 1-Phosphatidyl-1D-myo-inositol 5-phosphate + Orthophosphate (R10928, EC 3.1.3.95). Catalysed by myotubularin-related protein 1/2: mtm (139757235); myotubularin-related protein 3/4: 139749868; myotubularin-related protein 6/7/8: Mtmr6 (139747122); myotubularin-related protein 14: EDTP (139749423).
* 1-Phosphatidyl-1D-myo-inositol 5-phosphate => 1-Phosphatidyl-D-myo-inositol 4,5-bisphosphate. ATP + 1-Phosphatidyl-1D-myo-inositol 5-phosphate <=> ADP + 1-Phosphatidyl-D-myo-inositol 4,5-bisphosphate (R05803, EC 2.7.1.149). Catalysed by 1-phosphatidylinositol-5-phosphate 4-kinase: PIP4K (139751439).
* 1-Phosphatidyl-D-myo-inositol 4,5-bisphosphate => Phosphatidylinositol-3,4,5-trisphosphate. ATP + 1-Phosphatidyl-D-myo-inositol 4,5-bisphosphate <=> ADP + Phosphatidylinositol-3,4,5-trisphosphate (R04545, EC 2.7.1.153). Catalysed by phosphatidylinositol-4,5-bisphosphate 3-kinase catalytic subunit alpha/beta/delta: 139751360, Pi3K92E (139754151); phosphoinositide-3-kinase regulatory subunit alpha/beta/delta: Pi3K21B.
* Phosphatidylinositol-3,4,5-trisphosphate => 1-Phosphatidyl-D-myo-inositol 4,5-bisphosphate. Phosphatidylinositol-3,4,5-trisphosphate + H2O <=> 1-Phosphatidyl-D-myo-inositol 4,5-bisphosphate + Orthophosphate (R04513, EC 3.1.3.67). Catalysed by phosphatidylinositol-3,4,5-trisphosphate 3-phosphatase and dual-specificity protein phosphatase PTEN: 139758476.
* 1-Phosphatidyl-D-myo-inositol 4,5-bisphosphate => 1-Phosphatidyl-1D-myo-inositol 5-phosphate. 1-Phosphatidyl-D-myo-inositol 4,5-bisphosphate + H2O <=> 1-Phosphatidyl-1D-myo-inositol 5-phosphate + Orthophosphate (R08981, EC 3.1.3.78). Catalysed by phosphatidylinositol-4,5-bisphosphate 4-phosphatase: 139753831.
* Phosphatidylinositol-3,4,5-trisphosphate => 1-Phosphatidyl-1D-myo-inositol 3,4-bisphosphate. Phosphatidylinositol-3,4,5-trisphosphate + H2O <=> 1-Phosphatidyl-1D-myo-inositol 3,4-bisphosphate + Orthophosphate (R09827, EC 3.1.3.36). Catalysed by inositol polyphosphate 5-phosphatase INPP5B/F: Ocrl; inositol polyphosphate 5-phosphatase INPP5E: INPP5E; synaptojanin: Synj.
* 1-Phosphatidyl-1D-myo-inositol 4-phosphate => 1,2-Diacyl-sn-glycerol + 1D-myo-Inositol 1,4-bisphosphate. 1-Phosphatidyl-1D-myo-inositol 4-phosphate + H2O <=> 1D-myo-Inositol 1,4-bisphosphate + 1,2-Diacyl-sn-glycerol (R10952, EC 3.1.4.11). Catalysed by phosphatidylinositol phospholipase C, gamma-1: sl; phosphatidylinositol phospholipase C, delta: 139763203; phosphatidylinositol phospholipase C, beta: Plc21C, norpA; phosphatidylinositol phospholipase C, epsilon: 139748281.
* 1-Phosphatidyl-1D-myo-inositol 4-phosphate => 1-Phosphatidyl-D-myo-inositol. 1-Phosphatidyl-1D-myo-inositol 4-phosphate + H2O <=> 1-Phosphatidyl-D-myo-inositol + Orthophosphate (R11680, EC 3.1.3.-). Catalysed by phosphatidylinositol 4-phosphatase: Sac1 (139750307); phosphatidylinositol 4-phosphatase: sp3 (139761436).
* 1-Phosphatidyl-D-myo-inositol => 1-Phosphatidyl-1D-myo-inositol 5-phosphate. ATP + 1-Phosphatidyl-D-myo-inositol <=> ADP + 1-Phosphatidyl-1D-myo-inositol 5-phosphate (R10951, EC 2.7.1.150). Catalysed by 1-phosphatidylinositol-3-phosphate 5-kinase: fab1.

[Other genes on the map]
* 139752700: calmodulin [K02183]
* 139755478: uncharacterized protein [K02183]
* 139756399: classical protein kinase C alpha type [K02677; EC 2.7.11.13]
* Itpr (139748694): inositol 1,4,5-triphosphate receptor type 1 [K04958]
* 139747387: Golgi-resident PAP phosphatase [K15759; EC 3.1.3.7]
